Organism: Cicer arietinum. Proteins placed by automatic annotation (unreviewed entries).

Other members. Genes: LOC101496824 (A0A1S2XJY7), LOC101495868 (A0A1S2Y023), LOC101512936 (A0A1S2Z5S7), LOC101492994 (A0A1S3E945), LOC101488731 (A0A1S3EJS2), LOC101514670 (A0A1S3EL32)

Pathway: sucrose metabolism (glycan biosynthesis) in Cicer arietinum.
